Organism: Clostridium fermenticellae. Proteins placed by automatic annotation (unreviewed entries).

Member: cysteine desulfurase (EC 2.8.1.7). Genes: nifS (D4Z93_06155, A0A386H325), nifS (D4Z93_06270, A0A386H358)
  (sulfur carrier)-H + L-cysteine = (sulfur carrier)-SH + L-alanine [RHEA:43892]

Pathway: iron-sulfur cluster biosynthesis (cofactor biosynthesis) in Clostridium fermenticellae.
